Organism: Brenneria roseae subsp. americana. Proteins placed by automatic annotation (unreviewed entries).

Sub-pathway: 2-oxobutanoate from L-threonine
Step 1 of 1: threonine ammonia-lyase (EC 4.3.1.19). Genes: ilvA (B4923_19470, A0A2U1TJH7)
  L-threonine = 2-oxobutanoate + NH4(+) [RHEA:22108]

Sub-pathway: L-isoleucine from 2-oxobutanoate
Step 1 of 4: acetolactate synthase (EC 2.2.1.6). Genes: B4923_19490 (A0A2U1TJJ1), B4923_00765 (A0A2U1U1Y6), B4923_00850 (A0A2U1U1Z9), B4923_00845 (A0A2U1U210), B4923_00770 (A0A2U1U247)
  2 pyruvate + H(+) = (2S)-2-acetolactate + CO2 [RHEA:25249]
Step 2 of 4: ketol-acid reductoisomerase (NADP(+)) (EC 1.1.1.86); ketol-acid reductoisomerase [NAD(P)(+)] (EC 1.1.1.383). Genes: ilvC (B4923_19450, A0A2U1TJM1)
  (2R)-2,3-dihydroxy-3-methylbutanoate + NADP(+) = (2S)-2-acetolactate + NADPH + H(+) [RHEA:22068]
  (2R,3R)-2,3-dihydroxy-3-methylpentanoate + NADP(+) = (S)-2-ethyl-2-hydroxy-3-oxobutanoate + NADPH + H(+) [RHEA:13493]
Step 3 of 4: dihydroxy-acid dehydratase (EC 4.2.1.9). Genes: ilvD (B4923_19475, A0A2U1TJH8)
  (2R,3R)-2,3-dihydroxy-3-methylpentanoate = (S)-3-methyl-2-oxopentanoate + H2O [RHEA:27694]
  (2R)-2,3-dihydroxy-3-methylbutanoate = 3-methyl-2-oxobutanoate + H2O [RHEA:24809]
Step 4 of 4: branched-chain-amino-acid transaminase (EC 2.6.1.42). Genes: ilvE (B4923_19480, A0A2U1TJK4)
  L-valine + 2-oxoglutarate = 3-methyl-2-oxobutanoate + L-glutamate [RHEA:24813]
  L-leucine + 2-oxoglutarate = 4-methyl-2-oxopentanoate + L-glutamate [RHEA:18321]
  L-isoleucine + 2-oxoglutarate = (S)-3-methyl-2-oxopentanoate + L-glutamate [RHEA:24801]

Pathway: L-isoleucine biosynthesis (amino-acid biosynthesis) in Brenneria roseae subsp. americana.
